# Glyatl3
Organism: Rattus norvegicus (translated from human by orthology)
Evidence: text mining, prediction, high-throughput screens or automatic expansion of pathway diagrams; not curated as such by hand
Identifier: D3ZHY4

Text-mined or predicted regulation:
Transcription factors without a cited paper, each regulates transcription of Glyatl3: A0A8I5ZMQ8, Foxa1, Gata3, Hnf4a, Tfap2c [PAZAR, DoRothEA confidence D]